EMBL GEMs Thauera terpenica 58Eu: Tyrosine metabolism
Organism: Thauera terpenica 58Eu
3 reactions and 2 genes.
The model file names no subsystems; reactions are grouped by the subsystem or pathway that their identifiers have in BiGG, VMH, KEGG or MetaCyc, so a group may be only a fragment of its pathway.

1. 4 carboxy 2 hydroxymuconate 6 semialdehyde dehydrogenase, EC 1.2.1.60
   H2O + Nicotinamide adenine dinucleotide + 2-Hydroxy-5-carboxymethylmuconate-Semialdehyde => 2 H+ + Nicotinamide adenine dinucleotide - reduced + 5-Carboxymethyl-2-hydroxymuconate  (cytosol)

2. 2-hydroxyhepta-2,4-diene-1,7-dioate isomerase
   2-Hydroxyhepta-2-4-dienedioate <=> 2-Oxohept-3-ene-1,7-dioate  (cytosol)
   Genes: WP_021248002.1

3. 2-oxo-hept-3-ene-1,7-dioate hydratase, EC 4.2.1.-
   H2O + 2-Oxohept-3-ene-1,7-dioate => 2,4-Dihydroxyhept-2-enedioate  (cytosol)
   Genes: WP_021251089.1

Genes: WP_021248002.1, WP_021251089.1